# Glycine, serine and threonine metabolism - Bombus pascuorum (common carder bee)
KEGG pathway bpas00260
Organism: Bombus pascuorum (common carder bee) (Eukaryotes > Animals > Insects > Hymenoptera)
Derived from the reference map by orthology, which does not show that the pathway is active here.
Class: Metabolism > Amino acid metabolism

Serine biosynthesis, glycerate-3P => serine (module M00020, complete in this genome)
Step 1: 3-Phospho-D-glycerate <=> 3-Phosphonooxypyruvate. 3-Phospho-D-glycerate + NAD+ <=> 3-Phosphonooxypyruvate + NADH + H+ (R01513, EC 1.1.1.95). Catalysed by D-3-phosphoglycerate dehydrogenase / 2-oxoglutarate reductase: 132914615.
Step 2: 3-Phosphonooxypyruvate <=> O-Phospho-L-serine. O-Phospho-L-serine + 2-Oxoglutarate <=> 3-Phosphonooxypyruvate + L-Glutamate (R04173, EC 2.6.1.52). Catalysed by phosphoserine aminotransferase: 132909669.
Step 3: O-Phospho-L-serine => L-Serine. O-Phospho-L-serine + H2O <=> L-Serine + Orthophosphate (R00582, EC 3.1.3.3). Catalysed by phosphoserine phosphatase: aay (132916669).

Glycine cleavage system (module M00621, complete in this genome)
Step 1: Glycine + Lipoylprotein <=> [Protein]-S8-aminomethyldihydrolipoyllysine + CO2 (R03425, EC 1.4.4.2). Catalysed by glycine cleavage system P protein (glycine dehydrogenase): 132914744.
Step 2: [Protein]-S8-aminomethyldihydrolipoyllysine + Tetrahydrofolate <=> Dihydrolipoylprotein + 5,10-Methylenetetrahydrofolate + Ammonia (R04125, EC 2.1.2.10). Catalysed by glycine cleavage system T protein (aminomethyltransferase): 132913227.
Step 3: Dihydrolipoylprotein => Lipoylprotein. Dihydrolipoylprotein + NAD+ <=> Lipoylprotein + NADH + H+ (R03815, EC 1.8.1.4). Catalysed by dihydrolipoyl dehydrogenase: 132914118.
Step 4: From the substrate of step 2: Glycine + Tetrahydrofolate => Ammonia + 5,10-Methylenetetrahydrofolate. Glycine + Tetrahydrofolate + NAD+ <=> 5,10-Methylenetetrahydrofolate + Ammonia + CO2 + NADH + H+ (R01221, EC 1.4.1.27). Catalysed by glycine cleavage system P protein (glycine dehydrogenase): 132914744; dihydrolipoyl dehydrogenase: 132914118; glycine cleavage system T protein (aminomethyltransferase): 132913227; glycine cleavage system H protein: ppl (132916553).

Cysteine biosynthesis, homocysteine + serine => cysteine (module M00338, complete in this genome)
Step 1: L-Serine + L-Homocysteine => L-Cystathionine. L-Serine + L-Homocysteine <=> L-Cystathionine + H2O (R01290, EC 4.2.1.22). Catalysed by cystathionine beta-synthase: Cbs (132913340).
Step 2: L-Cystathionine <=> L-Cysteine. L-Cystathionine + H2O <=> L-Cysteine + Ammonia + 2-Oxobutanoate (R01001, EC 4.4.1.1). Catalysed by cystathionine gamma-lyase: Cth (132916868).

Further reactions
* Glycine <=> L-Serine. 5,10-Methylenetetrahydrofolate + Glycine + H2O <=> Tetrahydrofolate + L-Serine (R00945, EC 2.1.2.1). Catalysed by glycine hydroxymethyltransferase: Shmt (132907044).
* L-Serine => Pyruvate. L-Serine <=> Pyruvate + Ammonia (R00220, EC 4.3.1.19). Catalysed by threonine dehydratase: Srr (132912712).
* Sarcosine => Glycine. Sarcosine + Tetrahydrofolate + Electron-transferring flavoprotein <=> Glycine + 5,10-Methylenetetrahydrofolate + Reduced electron-transferring flavoprotein (R00611, EC 1.5.8.3). Catalysed by sarcosine dehydrogenase: 132905386.
* Betaine aldehyde => Betaine. Betaine aldehyde + NAD+ + H2O <=> Betaine + NADH + 2 H+ (R02565, EC 1.2.1.8). Catalysed by aldehyde dehydrogenase family 7 member A1: Aldh7A1 (132906509).
* Betaine aldehyde => Betaine. Betaine aldehyde + NADP+ + H2O <=> Betaine + NADPH + 2 H+ (R02566, EC 1.2.1.8). Catalysed by aldehyde dehydrogenase family 7 member A1: Aldh7A1.
* L-Threonine <=> Glycine. L-Threonine <=> Glycine + Acetaldehyde (R00751, EC 4.1.2.48). Catalysed by threonine aldolase: 132915248.
* Glycine => Glyoxylate. Glycine + H2O + Oxygen <=> Glyoxylate + Ammonia + Hydrogen peroxide (R00366, EC 1.4.3.3). Catalysed by D-amino-acid oxidase: Daao2 (132908167).
* Glycine <=> Sarcosine. S-Adenosyl-L-methionine + Glycine <=> S-Adenosyl-L-homocysteine + Sarcosine (R00367, EC 2.1.1.20). Catalysed by glycine N-methyltransferase: Gnmt (132907498).
* Glycine <=> L-2-Amino-3-oxobutanoic acid. Acetyl-CoA + Glycine <=> CoA + L-2-Amino-3-oxobutanoic acid (R00371, EC 2.3.1.29). Catalysed by glycine C-acetyltransferase: Gcat (132914264).
* Aminoacetone => Methylglyoxal. Aminoacetone + H2O + Oxygen <=> Methylglyoxal + Ammonia + Hydrogen peroxide (R02529, EC 1.4.3.4). Catalysed by monoamine oxidase: 132914528.
* Glycine <=> Glyoxylate. Glycine + 2-Oxoglutarate <=> Glyoxylate + L-Glutamate (R00372, EC 2.6.1.44). Catalysed by alanine-glyoxylate transaminase / (R)-3-amino-2-methylpropionate-pyruvate transaminase: 132907280; alanine-glyoxylate transaminase / serine-glyoxylate transaminase / serine-pyruvate transaminase: Agxt (132916857).
* Glycine => 5-Aminolevulinate. Succinyl-CoA + Glycine <=> 5-Aminolevulinate + CoA + CO2 (R00830, EC 2.3.1.37). Catalysed by 5-aminolevulinate synthase: Alas (132910492).
* Glycine <=> L-Allothreonine. L-Allothreonine <=> Glycine + Acetaldehyde (R06171, EC 4.1.2.48). Catalysed by threonine aldolase: 132915248.
* L-Threonine => 2-Oxobutanoate. L-Threonine <=> 2-Oxobutanoate + Ammonia (R00996, EC 4.3.1.19). Catalysed by threonine dehydratase: Srr.
* L-Threonine => L-2-Amino-3-oxobutanoic acid. L-Threonine + NAD+ <=> L-2-Amino-3-oxobutanoic acid + NADH + H+ (R01465, EC 1.1.1.103). Catalysed by threonine 3-dehydrogenase: Tdh (132911235).
* L-Serine <=> Hydroxypyruvate. L-Serine + Pyruvate <=> Hydroxypyruvate + L-Alanine (R00585, EC 2.6.1.51). Catalysed by alanine-glyoxylate transaminase / serine-glyoxylate transaminase / serine-pyruvate transaminase: Agxt.
* L-Serine <=> Glycine. L-Serine + Glyoxylate <=> Hydroxypyruvate + Glycine (R00588, EC 2.6.1.45). Catalysed by alanine-glyoxylate transaminase / serine-glyoxylate transaminase / serine-pyruvate transaminase: Agxt.
* L-Serine => L-Cysteine. L-Serine + Hydrogen sulfide <=> L-Cysteine + H2O (R00891, EC 4.2.1.22). Catalysed by cystathionine beta-synthase: Cbs.
* D-Glycerate <=> Hydroxypyruvate. D-Glycerate + NAD+ <=> Hydroxypyruvate + NADH + H+ (R01388, EC 1.1.1.81). Catalysed by glyoxylate/hydroxypyruvate reductase: 132907204, 132909690.
* D-Glycerate <=> Hydroxypyruvate. D-Glycerate + NADP+ <=> Hydroxypyruvate + NADPH + H+ (R01392, EC 1.1.1.79, 1.1.1.81). Catalysed by glyoxylate/hydroxypyruvate reductase: 132907204, 132909690.
* D-Glycerate => 2-Phospho-D-glycerate. D-Glycerate + ATP <=> 2-Phospho-D-glycerate + ADP (R08572, EC 2.7.1.165). Catalysed by glycerate 2-kinase: 132904640, 132905913.
* 2-Phospho-D-glycerate <=> 3-Phospho-D-glycerate (R01518, EC 5.4.2.11). Catalysed by 2,3-bisphosphoglycerate-dependent phosphoglycerate mutase: Pglym78 (132912302).

Modules complete in this genome
* Serine biosynthesis, glycerate-3P => serine (M00020)
* Cysteine biosynthesis, homocysteine + serine => cysteine (M00338)
* Glycine cleavage system (M00621)
